A KEGG organism pathway
Organism: Pseudobacillus badius (Prokaryotes > Bacteria > Bacilli > Pseudobacillus)
Derived from the reference map by orthology, which does not show that the pathway is active here.

Reaction sequence 1
1) Sulfate <=> Adenylyl sulfate. ATP + Sulfate <=> Diphosphate + Adenylyl sulfate (R00529, EC 2.7.7.4). Catalysed by sulfate adenylyltransferase: sat (K7T73_08085), sat (K7T73_17345).
2) Adenylyl sulfate => 3'-Phosphoadenylyl sulfate. ATP + Adenylyl sulfate <=> ADP + 3'-Phosphoadenylyl sulfate (R00509, EC 2.7.1.25). Catalysed by adenylylsulfate kinase: cysC (K7T73_08090), cysC (K7T73_17340).
3) 3'-Phosphoadenylyl sulfate => Sulfite. Thioredoxin + 3'-Phosphoadenylyl sulfate <=> Thioredoxin disulfide + Sulfite + Adenosine 3',5'-bisphosphate (R02021, EC 1.8.4.8). Catalysed by phosphoadenosine phosphosulfate reductase: K7T73_08080, K7T73_17350.
4) Sulfite <=> Hydrogen sulfide. Hydrogen sulfide + 3 NADP+ + 3 H2O <=> Sulfite + 3 NADPH + 3 H+ (R00858, EC 1.8.1.2). Catalysed by sulfite reductase (NADPH) flavoprotein alpha-component: K7T73_14510; sulfite reductase (NADPH) hemoprotein beta-component: cysI (K7T73_14505).

Reaction sequence 2
1) L-Serine => O-Acetyl-L-serine. L-Serine + Acetyl-CoA <=> O-Acetyl-L-serine + CoA (R00586, EC 2.3.1.30). Catalysed by serine O-acetyltransferase: cysE (K7T73_00560).
2) O-Acetyl-L-serine + Hydrogen sulfide => L-Cysteine. O-Acetyl-L-serine + Hydrogen sulfide <=> L-Cysteine + Acetate (R00897, EC 2.5.1.47). Catalysed by cysteine synthase: cysK (K7T73_00405), cysK (K7T73_15030).

Further reactions
3'-Phosphoadenylyl sulfate => Adenylyl sulfate. 3'-Phosphoadenylyl sulfate + H2O <=> Adenylyl sulfate + Orthophosphate (R00508, EC 3.1.3.7). Catalysed by bifunctional oligoribonuclease and PAP phosphatase NrnA: K7T73_14745.
O-Succinyl-L-homoserine + Hydrogen sulfide => Succinate + L-Homocysteine. O-Succinyl-L-homoserine + Hydrogen sulfide <=> L-Homocysteine + Succinate (R01288, EC 2.5.1.48). Catalysed by cystathionine gamma-synthase: K7T73_05245.
Hydrogen sulfide => Polysulfide. n Hydrogen sulfide + n Quinone <=> Polysulfide + n Hydroquinone (R10152, EC 1.8.5.4). Catalysed by sulfide:quinone oxidoreductase: K7T73_18255.
Thiosulfate => Sulfite. Thiosulfate + Cyanide ion <=> Sulfite + Thiocyanate (R01931, EC 2.8.1.1). Catalysed by thiosulfate/3-mercaptopyruvate sulfurtransferase: K7T73_11330.
L-Homoserine => O-Succinyl-L-homoserine. Succinyl-CoA + L-Homoserine <=> CoA + O-Succinyl-L-homoserine (R01777, EC 2.3.1.46). Catalysed by homoserine O-succinyltransferase/O-acetyltransferase: metA (K7T73_02910).

Other genes on the map
K7T73_05240: aliphatic sulfonate ABC transporter substrate-binding protein [K15553]
K7T73_05235: ABC transporter permease [K15554]
K7T73_05230: ABC transporter ATP-binding protein [K15555; EC 7.6.2.14]

This pathway is Sulfur metabolism - Pseudobacillus badius.
KEGG pathway bbad00920
Class: Metabolism > Energy metabolism

Modules complete in this genome
Cysteine biosynthesis, serine => cysteine (M00021)
Assimilatory sulfate reduction, sulfate => H2S (M00176)
